Organism: Silicimonas algicola. Proteins placed by automatic annotation (unreviewed entries).

Sub-pathway: CoA from (R)-pantothenate
Step 1 of 5: pantothenate kinase (EC 2.7.1.33). Genes: coaX (C8D95_102152, A0A316G957)
  (R)-pantothenate + ATP = (R)-4'-phosphopantothenate + ADP + H(+) [RHEA:16373]
Step 3 of 5: phosphopantothenoylcysteine decarboxylase (EC 4.1.1.36); phosphopantothenate--cysteine ligase (CTP) (EC 6.3.2.5). Genes: coaBC (C8D95_101341, A0A316GTZ5)
  N-[(R)-4-phosphopantothenoyl]-L-cysteine + H(+) = (R)-4'-phosphopantetheine + CO2 [RHEA:16793]
  (R)-4'-phosphopantothenate + L-cysteine + CTP = N-[(R)-4-phosphopantothenoyl]-L-cysteine + CMP + diphosphate + H(+) [RHEA:19397]
Step 4 of 5: pantetheine-phosphate adenylyltransferase (EC 2.7.7.3). Genes: coaD (C8D95_101416, A0A316GD23)
  (R)-4'-phosphopantetheine + ATP + H(+) = 3'-dephospho-CoA + diphosphate [RHEA:19801]
Step 5 of 5: dephospho-CoA kinase (EC 2.7.1.24). Genes: coaE (C8D95_104193, A0A316G6E3)
  3'-dephospho-CoA + ATP = ADP + CoA + H(+) [RHEA:18245]

Pathway: coenzyme A biosynthesis (cofactor biosynthesis) in Silicimonas algicola.
